Glycogen biosynthesis in Actinacidiphila reveromycinica

Class: Glycan biosynthesis. Proteins placed by automatic annotation (unreviewed entries).

Member: glucose-1-phosphate adenylyltransferase (EC 2.7.7.27). Genes: glgC (RVR_877, A0A7U3UNM8)
  alpha-D-glucose 1-phosphate + ATP + H(+) = ADP-alpha-D-glucose + diphosphate [RHEA:12120]
Member: maltokinase (EC 2.7.1.175). Genes: RVR_7254 (A0A7U3VQX8)
  D-maltose + ATP = alpha-maltose 1-phosphate + ADP + H(+) [RHEA:31915]
Other members. Genes: glgB (RVR_7256, A0A7U3VR31)
